N(7)-methylguanine-tRNA biosynthesis in Mycobacterium parmense

Class: tRNA modification. Proteins placed by automatic annotation (unreviewed entries).

Member: tRNA (guanine(46)-N(7))-methyltransferase (EC 2.1.1.33). Genes: trmB (MPRM_35910, A0A7I7YWX9)
  guanosine(46) in tRNA + S-adenosyl-L-methionine = N(7)-methylguanosine(46) in tRNA + S-adenosyl-L-homocysteine [RHEA:42708]
